Organism: Tripterygium wilfordii
Source: MapMan bin assignment (PLAZA 5.0)

Genes assigned to this bin (2):
- TWI60G1619
- TWI60G0618

MapMan bin: Cell wall organisation > cutin and suberin > cutin polyester biosynthesis > lysophospholipase (BDG)
Identifier: 21.9.5.1
Parent bin: Cell wall organisation > cutin and suberin > cutin polyester biosynthesis
